Pentose phosphate pathway in Avrilella dinanensis
Subsystem of 2008672.3 (emmamglass/ProbioticsAndWomensHealth), a genome-scale metabolic model of Avrilella dinanensis. It holds 8 reactions and 9 genes.
The model file names no subsystems; reactions are grouped by the subsystem or pathway that their identifiers have in BiGG, VMH, KEGG or MetaCyc, so a group may be only a fragment of its pathway.
Identifiers like myr:MYRA21_1139 are KEGG genes, often of other species, which seem to stand in for this genome's matching genes.

- ribose-5-phosphate <=> D-Ribulose5-phosphate in the cytosol. 5-phosphoribose isomerase (EC 5.3.1.6), encoded by myr:MYRA21_1139.
- D-Ribulose5-phosphate <=> D-Xylulose5-phosphate in the cytosol. Erythrose-4-Phosphate Epimerase (EC 5.1.3.1), encoded by fin:KQS_11495.
- D-Xylulose5-phosphate + alpha-D-Ribose 5-phosphate <=> Glyceraldehyde3-phosphate + Sedoheptulose7-phosphate in the cytosol. Transketolase (EC 2.2.1.1), encoded by cat:CA2559_00875 or ffa:FFWV33_10750.
- deoxyribose-5-phosphate <=> Acetaldehyde + Glyceraldehyde3-phosphate in the cytosol. 2-Deoxy-D-Ribose-5-Phosphate Acetaldehyde-Lyase (D-Glyceraldehyde-3-Phosphate-Forming) (EC 4.1.2.4), encoded by tid:Thein_0176.
- Sedoheptulose7-phosphate + Glyceraldehyde3-phosphate <=> D-fructose-6-phosphate + D-Erythrose4-phosphate in the cytosol. Transaldolase (EC 2.2.1.2), encoded by fin:KQS_06110.
- D-Xylulose5-phosphate + D-Erythrose4-phosphate <=> Glyceraldehyde3-phosphate + 6-O-phosphonato-beta-D-fructofuranose in the cytosol. D-Fructose 6-phosphate:D-glyceraldehyde-3-phosphate glycolaldehyde transferase (EC 2.2.1.1), encoded by cat:CA2559_00875 or ffa:FFWV33_10750.
- Ribose 1-phosphate <=> alpha-D-Ribose 5-phosphate in the cytosol. Phosphoglucomutase (EC 5.4.2.2, 5.4.2.7), encoded by fin:KQS_09270 or sll:SLITO_v1c08020.
- ATP + ribose-5-phosphate <=> AMP + H+ + PRPP in the cytosol. 5-phosphoribose pyrophosphorylase (EC 2.7.6.1), encoded by fse:DI487_05910.